RNA polymerase in Thermochromatium tepidum ATCC 43061

Genome GCF_009664085.1 (Gammaproteobacteria); 8 of 16 orthologous groups present.

- RpoA, DNA-directed RNA polymerase, alpha subunit/40 kD subunit (COG0202): E6P07_RS07155 (WP_153974972.1, 336 aa)
- RpoB, DNA-directed RNA polymerase, beta subunit/140 kD subunit (COG0085): E6P07_RS07315 (WP_153975003.1, 1394 aa)
- RpoC, DNA-directed RNA polymerase, beta' subunit/160 kD subunit (COG0086): E6P07_RS07310 (WP_153975002.1, 1513 aa)
- RpoD, DNA-directed RNA polymerase, sigma subunit (sigma70/sigma32) (COG0568): E6P07_RS01695 (WP_153974009.1, 279 aa), E6P07_RS06560 (WP_153974869.1, 623 aa), E6P07_RS11670 (WP_211363117.1, 337 aa)
- RpoE, DNA-directed RNA polymerase specialized sigma subunit, sigma24 family (COG1595): E6P07_RS00755 (WP_153973849.1, 192 aa), E6P07_RS04185 (WP_153974457.1, 181 aa)
- RpoN, DNA-directed RNA polymerase specialized sigma subunit, sigma54 homolog (COG1508): E6P07_RS10725 (WP_153975597.1, 496 aa)
- RpoZ, DNA-directed RNA polymerase, subunit K/omega (COG1758): E6P07_RS02375 (WP_153974128.1, 100 aa)
- FliA, DNA-directed RNA polymerase specialized sigma subunit (COG1191): E6P07_RS11145 (WP_153975676.1, 249 aa)
Not found in this genome: RpoE (COG3343), RpoEps (COG5503), RpoF (COG1460), RPB5 (COG2012), RPB7 (COG1095), RPB9 (COG1594), RPB11 (COG1761), RPC10 (COG1996)
